Pentose phosphate pathway in Tomitella fengzijianii HY188

Genome GCF_007559025.1 (Actinomycetota); 7 of 8 orthologous groups present.

- Zwf, Glucose-6-phosphate dehydrogenase (COG0364; EC 1.1.1.49): FO059_RS08985 (WP_143908123.1, 553 aa), FO059_RS16290 (WP_143909999.1, 479 aa)
- Pgl, 6-phosphogluconolactonase (COG0363; EC 3.1.1.31): FO059_RS08995 (WP_143908127.1, 236 aa)
- Gnd, 6-phosphogluconate dehydrogenase (COG0362; EC 1.1.1.44): FO059_RS08315 (WP_143907899.1, 500 aa)
- Rpe, Ribulose-5-phosphate 3-epimerase (COG0036; EC 5.1.3.1): FO059_RS09090 (WP_143910605.1, 235 aa)
- RpiB, Ribose 5-phosphate isomerase B (COG0698; EC 5.3.1.6): FO059_RS13025 (WP_143909370.1, 157 aa)
- TktA, Transketolase (COG0021; EC 2.2.1.1): FO059_RS08975 (WP_143908119.1, 707 aa)
- TalB, Transaldolase (COG0176; EC 2.2.1.2): FO059_RS08980 (WP_143908121.1, 372 aa)
Not found in this genome: RpiA (COG0120)
